Pathway: Peroxisome - Erythrobacter litoralis DSM 8509
KEGG pathway elq04146
Organism: Erythrobacter litoralis DSM 8509 (Prokaryotes > Bacteria > Alphaproteobacteria > Erythrobacter)
Genes are placed on KEGG's reference pathway by orthology. The organism may not use every step.
Class: Cellular Processes > Transport and catabolism

Genes
Ga0102493_111404: alpha-methylacyl-CoA racemase [K01796; EC 5.1.99.4]
Ga0102493_112841: long-chain acyl-CoA synthetase [K01897; EC 6.2.1.3]
Ga0102493_11900: long-chain acyl-CoA synthetase [K01897; EC 6.2.1.3]
Ga0102493_11981: long-chain acyl-CoA synthetase [K01897; EC 6.2.1.3]
Ga0102493_112067: NAD+ diphosphatase [K03426; EC 3.6.1.22]
Ga0102493_112222: isocitrate dehydrogenase [K00031; EC 1.1.1.42]
Ga0102493_11591: hydroxymethylglutaryl-CoA lyase [K01640; EC 4.1.3.4]
Ga0102493_11637: hydroxymethylglutaryl-CoA lyase [K01640; EC 4.1.3.4]
Ga0102493_112779: superoxide dismutase, Cu-Zn family [K04565; EC 1.15.1.1]
Ga0102493_111534: superoxide dismutase, Fe-Mn family [K04564; EC 1.15.1.1]
